# Chromatin organisation > post-translational histone modification > PRC1 bifunctional histone ubiquitination and methylation reader complex

Organism: Secale cereale
Source: MapMan bin assignment (PLAZA 5.0)

Chromatin organisation > post-translational histone modification > PRC1 bifunctional histone ubiquitination and methylation reader complex > core components (8):
- GWHGASIY004109
- GWHGASIY025695
- GWHGASIY028141
- GWHGASIY028170
- GWHGASIY028823
- GWHGASIY024607
- GWHGASIY029140
- GWHGASIY016257

Chromatin organisation > post-translational histone modification > PRC1 bifunctional histone ubiquitination and methylation reader complex > associated factors (23):
GWHGASIY012225, GWHGASIY029643, GWHGASIY029131, GWHGASIY021878, GWHGASIY009053, GWHGASIY003441, GWHGASIY019771, GWHGASIY007372, GWHGASIY018825, GWHGASIY017040, GWHGASIY021879, GWHGASIY018836, GWHGASIY018827, GWHGASIY006478, GWHGASIY040300, GWHGASIY026065, GWHGASIY001426, GWHGASIY001457, GWHGASIY021877, GWHGASIY021876, GWHGASIY007774, GWHGASIY009036, GWHGASIY028301

Identifier: 12.3.6
Parent bin: Chromatin organisation > post-translational histone modification
Child terms with annotated genes: Chromatin organisation > post-translational histone modification > PRC1 bifunctional histone ubiquitination and methylation reader complex > core components (8); Chromatin organisation > post-translational histone modification > PRC1 bifunctional histone ubiquitination and methylation reader complex > associated factors (23)
